# Riboflavin metabolism - Mycoplasmopsis columbina
KEGG pathway mcom00740
Organism: Mycoplasmopsis columbina (Prokaryotes > Bacteria > Mycoplasmatota > Mycoplasmopsis)
Projected from a reference pathway through KEGG orthologs, so not all of it need apply to this organism.
Only part of this genome's gene assignments is listed here.
Class: Metabolism > Metabolism of cofactors and vitamins

[Reactions]
- 5-Amino-6-(5'-phospho-D-ribitylamino)uracil => 5-Amino-6-(1-D-ribitylamino)uracil. 5-Amino-6-(5'-phospho-D-ribitylamino)uracil + H2O <=> 5-Amino-6-(1-D-ribitylamino)uracil + Orthophosphate (R07280, EC 3.1.3.104). Catalysed by 5-amino-6-(5-phospho-D-ribitylamino)uracil phosphatase: cof (NCTC10178_00081).
- Riboflavin => FMN. ATP + Riboflavin <=> ADP + FMN (R00549, EC 2.7.1.26). Catalysed by riboflavin kinase / FMN adenylyltransferase: ribF (NCTC10178_00538).
- FMN => FAD. ATP + FMN <=> Diphosphate + FAD (R00161, EC 2.7.7.2). Catalysed by riboflavin kinase / FMN adenylyltransferase: ribF.
